DNA Replication Pre-Initiation

Organism: Rattus norvegicus
Source: Reactome R-RNO-69002

Inferred computationally, by protein orthology, from the curated human pathway; names of forms and residue numbers follow that pathway's proteins.

Part of: DNA Replication
Contains the pathways:
- Assembly of the pre-replicative complex (followed by: Activation of the pre-replicative complex)
- Activation of the pre-replicative complex

Members (sub-pathways included) (108): A0A8I5ZNE7, A0A8I5ZYY0, A0A8I6A7P3, A0A8I6AFW8, A0A8I6AGQ8, Adrm1, Anapc1, Anapc15, Anapc16, Anapc2, Anapc4, Anapc5, Anapc7, B5DEP3, Cdc16, Cdc23, Cdc26, Cdc27, Cdc6, Cdc7, Cdk2, Cdt1, D3ZJ08, D3ZXP3, Dbf4, Fzr1, Gmnn, H2ab2, H2ac1, H2ac10, H2ac18, H2ac4, H2aj, H2az2, H2bc1, H2bc4, H2bcl1, H3c10, H3f3b, H4c2, Hist1h2ai, Hist1h2bq, Hist3h2ba, Kpna1, Kpna6, Kpnb1, M0RBQ5, Mcm10, Mcm2, Mcm3, Mcm4, Mcm5, Mcm8, Orc1, Orc2, Orc3, Orc4, Orc6, Pola1, Pola2, Pole, Pole2, Pole3, Pole4, Prim1, Prim2, Psma1, Psma2, Psma3, Psma4, Psma5, Psma6, Psma7, Psmb1, Psmb2, Psmb3, Psmb4, Psmb5, Psmb6, Psmb6l1, Psmb7, Psmc1, Psmc2, Psmc3, Psmc4, Psmc5, Psmd1, Psmd11, Psmd12, Psmd13, Psmd2, Psmd6, Psmd7, Psmd8, Q4V8E2, Q5M7U2, Q6AYN8, Rpa1, Rpa2, Rpa3, Rps27a, Uba52, Ubb, Ubc, Ube2c, Ube2d1, Ube2e1, Ube2s